A pathway in Gallus gallus.

Steps of the pathway (the order is not curated; it follows the arrows of the diagram):
1. ATP leads to ADP (catalysed by ABCA4)
2. ABCA4 binds All-trans retinal
3. All-trans retinal leads to All-trans retinol (catalysed by (RDH12, RDH8))
4. All-trans retinol leads to Retinyl ester (catalysed by LRAT)
5. Retinyl ester leads to 11-cis retinol (catalysed by RPE65)
6. 11-cis retinol leads to 11-cis retinal (catalysed by (RDH10, RDH5, RDH11))
7. 11-cis retinal leads to All-trans retinal (catalysed by OPN1SW:RHO complex, OPN1LW:RHO complex, Light)
8. NADPH leads to NADP+ (catalysed by (RDH12, RDH8))
9. RLBP1 binds 11-cis retinal
10. RBP3 binds All-trans retinol
11. RBP1 binds All-trans retinol
12. NAD+ leads to NADH (catalysed by (RDH10, RDH5, RDH11))
13. Phosphatidylcholine binds LRAT

Gene products (13): RBP3, LRAT, RDH10, RDH5, RLBP1, RDH8, RBP1, RPE65, RDH11, OPN1SW, RHO, OPN1LW, ABCA4

Small molecules: NADPH (CHEBI:16474), NADP+ (CHEBI:18009), All-trans retinol (CHEBI:17336), Phosphatidylcholine (CHEBI:64482), Retinyl ester (CHEBI:16179), 11-cis retinol (CHEBI:16302), NAD+ (CHEBI:15846), NADH (CHEBI:16908), 11-cis retinal (CHEBI:16066), All-trans retinal (CHEBI:17898), ADP (CHEBI:16761), ATP (CHEBI:15422)

Pathway name: Visual cycle
Gallus gallus pathway, WikiPathways WP5534
This pathway was inferred from Homo sapiens pathway WP5534.gpml (WP5534_r140900) with a 88.0% conversion rate.
Classified as: compound eye cone cell; retinal pigment epithelial cell; retinoid cycle metabolic pathway; retinal rod cell

The visual cycle, also known as the retinoid cycle metabolic pathway, regenerates vitamin A derived chromophore 11-cis retinal.  This enables visual phototransduction response to light.

Inspired by rgd.mcw.edu/rgdweb/pathway/pathwayRecord.html?acc_id=PW:0001005.

Linked pathways: Visual phototransduction pathway
Diagram labels: Photoreceptor cell; Retinal pigment epithelial cell; Retinol dehydrogenase
References:
- Takahashi Y et al. (2006) The roles of three palmitoylation sites of RPE65 in its membrane association and isomerohydrolase activity. Invest Ophthalmol Vis Sci. PMID 17122102
- Persson B et al. (2003) Coenzyme-based functional assignments of short-chain dehydrogenases/reductases (SDRs). Chem Biol Interact. PMID 12604213
- Pollock NL et al. (2011) The lipid translocase, ABCA4: seeing is believing. FEBS J. PMID 21554544
- Bray JE et al. (2009) The human short-chain dehydrogenase/reductase (SDR) superfamily: a bioinformatics summary. Chem Biol Interact. PMID 19061874
- Jörnvall H et al. (2010) Superfamilies SDR and MDR: from early ancestry to present forms. Emergence of three lines, a Zn-metalloenzyme, and distinct variabilities. Biochem Biophys Res Commun. PMID 20494124
- Haeseleer F et al. (2002) Dual-substrate specificity short chain retinol dehydrogenases from the vertebrate retina. J Biol Chem. PMID 12226107
- Wang JS et al. (2011) The cone-specific visual cycle. Prog Retin Eye Res. PMID 21111842
- von Lintig J (2012) Metabolism of carotenoids and retinoids related to vision. J Biol Chem. PMID 22074927
- von Lintig J et al. (2010) The biochemical and structural basis for trans-to-cis isomerization of retinoids in the chemistry of vision. Trends Biochem Sci. PMID 20188572
- Kiser PD et al. (2010) Membrane-binding and enzymatic properties of RPE65. Prog Retin Eye Res. PMID 20304090
- Kiser PD et al. (2012) Key enzymes of the retinoid (visual) cycle in vertebrate retina. Biochim Biophys Acta. PMID 21447403